MapMan bin: Photosynthesis > photophosphorylation > chlororespiration > NADH dehydrogenase-like (NDH) complex > assembly and maintenance > Cpn60 chaperonin heterodimer > subunit beta
Species: Brassica oleracea
Database: MapMan bin assignment (PLAZA 5.0)
Identifier: 1.1.8.1.6.2.2
Parent bin: Photosynthesis > photophosphorylation > chlororespiration > NADH dehydrogenase-like (NDH) complex > assembly and maintenance > Cpn60 chaperonin heterodimer

Genes assigned to this bin (6):
- BolC3t16907H
- BolC9t57657H
- BolC6t36807H
- BolC3t14000H
- BolC3t21587H
- BolC7t42431H
